Aminoacyl-tRNA synthetases in Flavobacterium johnsoniae UW101 ATCC 17061

Genome GCF_000016645.1 (Bacteroidota); 19 of 26 orthologous groups present.

- AlaS, Alanyl-tRNA synthetase (COG0013; EC 6.1.1.7): FJOH_RS09840 (WP_012023970.1, 879 aa)
- AsnS, Aspartyl/asparaginyl-tRNA synthetase (COG0017; EC 6.1.1.22): FJOH_RS03065 (WP_012022674.1, 481 aa)
- ArgS, Arginyl-tRNA synthetase (COG0018; EC 6.1.1.19): FJOH_RS01340 (WP_012022357.1, 592 aa)
- AspS, Aspartyl-tRNA synthetase (COG0173; EC 6.1.1.12): FJOH_RS06490 (WP_012023329.1, 583 aa)
- CysS, Cysteinyl-tRNA synthetase (COG0215; EC 6.1.1.16): FJOH_RS11810 (WP_012024334.1, 492 aa)
- GRS1, Glycyl-tRNA synthetase (COG0423; EC 6.1.1.14): FJOH_RS04160 (WP_012022884.1, 513 aa)
- HisS, Histidyl-tRNA synthetase (COG0124; EC 6.1.1.21): FJOH_RS26095 (WP_012027014.1, 475 aa)
- IleS, Isoleucyl-tRNA synthetase (COG0060; EC 6.1.1.5): FJOH_RS03695 (WP_012022793.1, 1133 aa)
- LeuS, Leucyl-tRNA synthetase (COG0495; EC 6.1.1.4): FJOH_RS02975 (WP_012022656.1, 954 aa)
- LysU, Lysyl-tRNA synthetase (class II) (COG1190; EC 6.1.1.6): FJOH_RS09970 (WP_012023995.1, 567 aa)
- MetG, Methionyl-tRNA synthetase (COG0143; EC 6.1.1.10): FJOH_RS04470 (WP_012022944.1, 711 aa)
- PheS, Phenylalanyl-tRNA synthetase alpha subunit (COG0016; EC 6.1.1.20): FJOH_RS04015 (WP_012022856.1, 339 aa)
- PheT, Phenylalanyl-tRNA synthetase beta subunit (COG0072; EC 6.1.1.20): FJOH_RS15385 (WP_012025027.1, 806 aa)
- ProS, Prolyl-tRNA synthetase (COG0442; EC 6.1.1.15): FJOH_RS25525 (WP_012026904.1, 492 aa)
- SerS, Seryl-tRNA synthetase (COG0172; EC 6.1.1.11): FJOH_RS04420 (WP_012022934.1, 423 aa)
- TrpS, Tryptophanyl-tRNA synthetase (COG0180; EC 6.1.1.2): FJOH_RS05165 (WP_012023076.1, 324 aa)
- TyrS, Tyrosyl-tRNA synthetase (COG0162; EC 6.1.1.1): FJOH_RS02900 (WP_012022641.1, 431 aa), FJOH_RS17535 (WP_012025369.1, 400 aa)
- ThrS, Threonyl-tRNA synthetase (COG0441; EC 6.1.1.3): FJOH_RS00160 (WP_011921543.1, 648 aa)
- ValS, Valyl-tRNA synthetase (COG0525; EC 6.1.1.9): FJOH_RS11860 (WP_012024344.1, 877 aa)
Not found in this genome: GatA (COG0154), GatB (COG0064), GatC (COG0721), GlyS (COG0751), GlyQ (COG0752), LysS (COG1384), SepRS (COG2024)
